Urea cycle in Comamonas aquatica DA1877

Class: Nitrogen metabolism. Proteins placed by automatic annotation (unreviewed entries).

Sub-pathway: L-ornithine and urea from L-arginine
Step 1 of 1: arginase (EC 3.5.3.1). Genes: AX13_09415 (A0A014NHE5)
  L-arginine + H2O = urea + L-ornithine [RHEA:20569]
